Guanine degradation in Dicaeum eximium

Class: Purine metabolism. Proteins placed by automatic annotation (unreviewed entries).

Sub-pathway: xanthine from guanine
Step 1 of 1: guanine deaminase (EC 3.5.4.3). Genes: Gda (DICEXI_R02623, A0A7K9K1G0)
  guanine + H2O + H(+) = xanthine + NH4(+) [RHEA:14665]
